Organism: Pisum sativum
Source: MapMan bin assignment (PLAZA 5.0)

Genes assigned to this bin (1):
- Psat6g070280

MapMan bin: Lipid metabolism > glycerolipid biosynthesis > diacylglycerol > phosphatidate phosphatase (LPP-gamma)
Identifier: 5.2.2.3
Parent bin: Lipid metabolism > glycerolipid biosynthesis > diacylglycerol
